External stimuli response > symbiont > arbuscule branching
Lupinus albus, MapMan bin assignment (PLAZA 5.0)

Identifier: 26.10.2
Parent bin: External stimuli response > symbiont
Child terms with annotated genes: External stimuli response > symbiont > arbuscule branching > transcription factor (RAD1) (1)

External stimuli response > symbiont > arbuscule branching > transcription factor (RAD1) (1):
Lalb_Chr03g0031861
